MapMan bin: Protein biosynthesis > ribosome biogenesis > large ribosomal subunit (LSU) > LSU proteome > component RPL23
Species: Musa acuminata
Database: MapMan bin assignment (PLAZA 5.0)
Identifier: 17.1.2.1.23
Parent bin: Protein biosynthesis > ribosome biogenesis > large ribosomal subunit (LSU) > LSU proteome

Genes assigned to this bin (7):
Ma01_g04700, Ma04_g04260, Ma04_g06070, Ma04_g11430, Ma08_g29860, Ma09_g22950, Ma11_g06520
